A KEGG organism pathway
Organism: Ictalurus punctatus (channel catfish) (Eukaryotes > Animals > Fishes > Siluriformes)
Derived from the reference map by orthology, which does not show that the pathway is active here.

Interactions and regulation (reference wiring, genes placed by orthology)
Key: -> activation, -| inhibition, => induced expression, =| repressed expression, --- binding, -+- dissociation, ..> indirect effect, -/- lost interaction, ... state change.
pan2 --- pan3
pabpc1l/108255406 [PABPC]/108263329 [PABPC] --- 108272833 [TOB]/128629224 [TOB]
pabpc1l/108255406 [PABPC]/108263329 [PABPC] -> pan3 (binding/association)
pabpc1l/108255406 [PABPC]/108263329 [PABPC] -> cnot8/cnot7

Genes
pfkpa (100304860): ATP-dependent 6-phosphofructokinase, platelet type isoform X3 [K00850; EC 2.7.1.11]
pfkla (108266791): ATP-dependent 6-phosphofructokinase, liver type [K00850; EC 2.7.1.11]
pfklb (108271376): phosphofructokinase, liver b [K00850; EC 2.7.1.11]
pfkmb (108271743): phosphofructokinase, muscle b [K00850; EC 2.7.1.11]
pfkma (108276103): phosphofructokinase, muscle a [K00850; EC 2.7.1.11]
108260955: polyribonucleotide nucleotidyltransferase 1, mitochondrial [K00962; EC 2.7.7.8]
parn (108258427): poly(A)-specific ribonuclease PARN isoform X1 [K01148; EC 3.1.13.4]
100304496: beta-enolase [K01689; EC 4.2.1.11]
eno1a (100304706): enolase 1a, (alpha) isoform X1 [K01689; EC 4.2.1.11]
eno1b (108271510): enolase 1b, (alpha) [K01689; EC 4.2.1.11]
eno2 (108272677): gamma-enolase isoform X1 [K01689; EC 4.2.1.11]
eno3 (108275697): beta-enolase [K01689; EC 4.2.1.11]
tent4b (108259217): terminal nucleotidyltransferase 4B isoform X1 [K03514; EC 2.7.7.19]
tent4a (108273366): terminal nucleotidyltransferase 4A isoform X1 [K03514; EC 2.7.7.19]
108278538: terminal nucleotidyltransferase 4A [K03514; EC 2.7.7.19]
exosc9 (108260480): exosome complex component RRP45 [K03678]
exosc2 (100528171): exosome complex component RRP4 [K03679]
hspa9 (108269129): stress-70 protein, mitochondrial [K04043]
hspd1 (108266280): 60 kDa heat shock protein, mitochondrial [K04077; EC 5.6.1.7]
exosc1 (108258461): exosome complex component CSL4 [K07573]
cnot4a (108269047): CCR4-NOT transcription complex subunit 4 isoform X1 [K10643; EC 2.3.2.27]
cnot4b (108279903): CCR4-NOT transcription complex subunit 4 isoform X2 [K10643; EC 2.3.2.27]
exosc4 (108267326): exosome complex component RRP41 [K11600]
pan2 (108276368): PAN2-PAN3 deadenylation complex catalytic subunit PAN2 isoform X1 [K12571; EC 3.1.13.4]
pan3 (108256488): PAB-dependent poly(A)-specific ribonuclease subunit 3 [K12572]
cnot3a (108264228): CCR4-NOT transcription complex subunit 3 [K12580]
cnot3b (108272956): CCR4-NOT transcription complex subunit 3 [K12580]
cnot8 (100528541): CCR4-NOT transcription complex subunit 7/8 [K12581]
cnot7 (108269158): CCR4-NOT transcription complex subunit 7/8 [K12581]
dcps (108276556): m7GpppX diphosphatase [K12584; EC 3.6.1.59]
dis3 (108258994): exosome complex exonuclease DIS3/RRP44 [K12585; EC 3.1.13.-]
exosc8 (100528496): exosome complex component RRP43 [K12586]
exosc6 (108271352): exosome complex component MTR3 [K12587]
exosc7 (100528921): exosome complex component RRP42 [K12589]
exosc5 (108264710): exosome complex component RRP46 [K12590]
exosc10 (108265041): exosome complex exonuclease RRP6 [K12591; EC 3.1.13.-]
c1d (100528460): exosome complex protein LRP1 [K12592]
mphosph6 (108275402): M-phase phosphoprotein 6, animal type [K12593]
zcchc7 (108260711): protein AIR1/2 [K12597]
mtrex (108277035): exosome RNA helicase MTR4 [K12598; EC 5.6.2.6]
skic2 (108272787): helicase SKI2W isoform X1 [K12599; EC 5.6.2.6]
skic3 (108255484): superkiller protein 3 [K12600]
skic8 (108274962): WD repeat-containing protein 61 [K12602]
cnot6l (108255904): CCR4-NOT transcription complex subunit 6-like [K12603; EC 3.1.13.4]
cnot6b (108269372): CCR4-NOT transcription complex, subunit 6b [K12603; EC 3.1.13.4]
cnot6a (108278618): CCR4-NOT transcription complex subunit 6a [K12603; EC 3.1.13.4]
cnot1 (108268989): CCR4-NOT transcription complex subunit 1 [K12604]
cnot2 (108275083): CCR4-NOT transcription complex subunit 2 [K12605]
108280079: CCR4-NOT transcription complex subunit 2 [K12605]
cnot9 (100528548): CCR4-NOT transcription complex subunit 9 [K12606]
cnot10 (108268798): CCR4-NOT transcription complex subunit 10 [K12607]
dcp1a (108265457): mRNA-decapping enzyme 1A [K12610; EC 3.-.-.-]
dcp2 (108276714): m7GpppN-mRNA hydrolase [K12613; EC 3.6.1.62]
ddx6 (108264012): probable ATP-dependent RNA helicase ddx6 [K12614; EC 5.6.2.7]
ddx61 (108269245): probable ATP-dependent RNA helicase DDX6 isoform X1 [K12614; EC 5.6.2.7]
108272660: probable ATP-dependent RNA helicase ddx6 [K12614; EC 5.6.2.7]
edc3 (108268824): enhancer of mRNA-decapping protein 3 [K12615]
edc4 (108264546): enhancer of mRNA-decapping protein 4 [K12616]
patl1 (108260591): DNA topoisomerase 2-associated protein PAT1 [K12617]
xrn1 (108280294): 5'-3' exoribonuclease 1 [K12618; EC 3.1.13.-]
xrn2 (108257946): 5'-3' exoribonuclease 2 [K12619; EC 3.1.13.-]
lsm1 (108265330): U6 snRNA-associated Sm-like protein LSm1 [K12620]
lsm2 (100528971): U6 snRNA-associated Sm-like protein LSm2 [K12621]
lsm3 (108255226): U6 snRNA-associated Sm-like protein LSm3 [K12622]
lsm4 (108271207): U6 snRNA-associated Sm-like protein LSm4 [K12623]
lsm5 (108273878): U6 snRNA-associated Sm-like protein LSm5 [K12624]
lsm6 (108262696): U6 snRNA-associated Sm-like protein LSm6 [K12625]
lsm7 (100528551): U6 snRNA-associated Sm-like protein LSm7 [K12626]
lsm8 (108280054): U6 snRNA-associated Sm-like protein LSm8 [K12627]
108255406: polyadenylate-binding protein 1 isoform X1 [K13126]
108263329: polyadenylate-binding protein 1-like [K13126]
pabpc1l (108265404): polyadenylate-binding protein 1-like isoform X1 [K13126]
dhx36 (108264438): ATP-dependent DNA/RNA helicase DHX36 [K14442; EC 5.6.2.6]
108272833: protein Tob2 [K14443]
128629224: protein BTG1-like isoform X1 [K14443]
zgc:103759 (108276081): U8 snoRNA-decapping enzyme [K16855; EC 3.6.1.62, 3.6.1.64]
dis3l (108259468): DIS3-like exonuclease 1 [K18681; EC 3.1.13.-]

Name of this pathway: RNA degradation - Ictalurus punctatus (channel catfish)
KEGG pathway ipu03018
Class: Genetic Information Processing > Folding, sorting and degradation
